Flammeovirga kamogawensis YS10

Carbohydrate-active enzymes of this genome, by CAZy family (locus or protein name [GenBank protein]).
Taxonomy ID: 373891
Lineage: cellular organisms; Bacteria; Pseudomonadati; FCB group; Bacteroidota/Chlorobiota group; Bacteroidota; Cytophagia; Cytophagales; Flammeovirgaceae; Flammeovirga
Glycoside Hydrolases (GH) in 180 proteins; GlycosylTransferases (GT) in 58 proteins; Polysaccharide Lyases (PL) in 11 proteins; Carbohydrate Esterases (CE) in 10 proteins; Carbohydrate-Binding Modules (CBM) in 65 proteins

GH2
  KM029_09445 [QWG05607.1]
  KM029_23235 [QWG09524.1]
  KM029_23750 [QWG09621.1]
  KM029_22865 [QWG09452.1]
  KM029_26045 [QWG10441.1]
  KM029_22385 [QWG09357.1]
  KM029_07180 [QWG08713.1]
  KM029_21065 (fragment) [QWG10176.1]
  KM029_23985 [QWG09666.1]
  KM029_22225 [QWG09325.1]
  KM029_06690 [QWG08618.1]
  KM029_22185 [QWG10331.1]
  KM029_05475 [QWG08386.1]
  KM029_25775 [QWG10388.1]
  KM029_24860 [QWG10616.1]
  KM029_23250 [QWG09527.1]
  KM029_25815 [QWG10396.1]
GH2+CBM35
  KM029_24790 [QWG10603.1]
GH3
  KM029_23070 [QWG09491.1]
  KM029_06830 [QWG08646.1]
  KM029_22955 [QWG09469.1]
  KM029_22425 (BglX) [QWG09365.1]
  KM029_01720 [QWG07680.1]
  KM029_23005 (BglX) [QWG10334.1]
  KM029_12330 [QWG06134.1]
  KM029_18555 [QWG07281.1]
  KM029_24025 [QWG09674.1]
  KM029_21150 (BglX) [QWG10328.1]
GH5
  KM029_25015 [QWG10647.1]
  KM029_25005 [QWG10645.1]
  KM029_23115 [QWG09500.1]
GH5+CBM23+CBM32+CBM5
  KM029_24950 [QWG10634.1]
GH5+CBM6
  KM029_23325 [QWG09542.1]
  KM029_18570 [QWG07284.1]
GH5+CBM6+CBM6+CBM6+CBM6
  KM029_19170 [QWG09803.1]
GH5+CBM6+GH5+CBM6
  KM029_18575 [QWG07285.1]
GH8+CBM6
  KM029_09830 [QWG05682.1]
GH9
  KM029_22645 [QWG09409.1]
GH9+CBM3+CBM113+CBM113+GH48
  KM029_05595 [QWG08408.1]
GH9+CBM4+CBM6
  KM029_25455 [QWG10734.1]
GH10
  KM029_23055 [QWG09488.1]
GH13
  KM029_07630 (PulA) [QWG08802.1]
  KM029_04040 [QWG08118.1]
  KM029_06460 [QWG08576.1]
  KM029_17850 [QWG07142.1]
  KM029_05155 [QWG08326.1]
  KM029_16825 [QWG06952.1]
  KM029_08705 [QWG09007.1]
GH13+CBM26+CBM26
  KM029_23220 [QWG09521.1]
GH13+CBM26+CBM26+CBM26
  KM029_09920 [QWG05700.1]
GH13+CBM26+GH13+CBM26+CBM26+CBM26+CBM26
  KM029_16000 [QWG06792.1]
GH14+GH14
  KM029_11665 [QWG06019.1]
GH15
  KM029_12385 [QWG06139.1]
GH16
  KM029_25740 [QWG10381.1]
  KM029_25820 [QWG10397.1]
  KM029_06820 [QWG08644.1]
  KM029_16135 [QWG06819.1]
  KM029_20555 [QWG10076.1]
  KM029_25730 [QWG10379.1]
  KM029_06825 [QWG08645.1]
GH16+CBM101
  KM029_20520 [QWG10070.1]
GH16+CBM16
  KM029_25860 [QWG10405.1]
GH16+CBM16+CBM92
  KM029_20490 [QWG10064.1]
GH16+CBM6+CBM6
  KM029_21095 [QWG10182.1]
  KM029_13235 [QWG06295.1]
GH16+GH16+GH16+GH16+CBM32+CBM56
  KM029_08895 [QWG09044.1]
GH18
  KM029_05775 [QWG08444.1]
GH18+CBM5+GH18
  KM029_05095 [QWG08315.1]
GH18+GH19
  KM029_06735 [QWG08627.1]
GH20
  KM029_06150 [QWG08516.1]
  KM029_02850 [QWG07894.1]
GH23
  KM029_11365 [QWG05966.1]
  KM029_03875 [QWG08085.1]
GH23+CBM50
  KM029_08570 [QWG08983.1]
GH23+CBM50+CBM50+CBM50+CBM50+CBM50
  KM029_14750 [QWG06568.1]
GH25
  KM029_24190 [QWG09703.1]
  KM029_04685 [QWG08238.1]
GH26
  KM029_24985 [QWG10641.1]
GH29
  KM029_10015 [QWG05718.1]
GH30
  KM029_06685 [QWG08617.1]
  KM029_21155 [QWG10193.1]
  KM029_23585 [QWG10335.1]
GH31
  KM029_23230 [QWG09523.1]
  KM029_14945 [QWG06606.1]
GH43
  KM029_22920 [QWG09462.1]
GH43+CBM91
  KM029_26595 [QWG10545.1]
GH47
  KM029_26165 [QWG10463.1]
GH50
  KM029_23595 [QWG09595.1]
  KM029_22780 [QWG09436.1]
  KM029_21610 [QWG10283.1]
GH51
  KM029_25285 [QWG10700.1]
GH51+CBM16+CBM16
  KM029_25280 [QWG10699.1]
GH53
  KM029_22910 [QWG09460.1]
  KM029_25235 [QWG10690.1]
  KM029_22925 [QWG09463.1]
GH65
  KM029_18550 [QWG07280.1]
GH73
  KM029_16905 [QWG06967.1]
  KM029_15155 [QWG09222.1]
  KM029_11185 [QWG05932.1]
  KM029_12315 [QWG06131.1]
  KM029_10775 [QWG05856.1]
GH81+CBM6
  KM029_08005 [QWG08873.1]
GH81+CBM6+CBM6
  KM029_25405 [QWG10724.1]
GH82
  KM029_25760 (fragment) [QWG10385.1]
  KM029_07890 [QWG08851.1]
  KM029_07905 [QWG08854.1]
GH86
  KM029_21025 [QWG10169.1]
GH86+CBM6+CBM6+CBM6
  KM029_21100 [QWG10183.1]
GH88
  KM029_26460 [QWG10519.1]
GH92
  KM029_21445 [QWG10250.1]
  KM029_19940 [QWG09955.1]
  KM029_02845 [QWG07893.1]
  KM029_26225 [QWG10475.1]
  KM029_20790 [QWG10122.1]
  KM029_19945 [QWG09956.1]
  KM029_02855 [QWG07895.1]
  KM029_02860 [QWG07896.1]
  KM029_05490 [QWG08389.1]
GH94
  KM029_24015 [QWG09672.1]
GH95
  KM029_21685 [QWG10298.1]
GH97
  KM029_23420 [QWG09561.1]
  KM029_05450 [QWG08382.1]
  KM029_09910 [QWG05698.1]
GH99
  KM029_23415 [QWG09560.1]
GH106+GH2
  KM029_20515 [QWG10069.1]
GH109
  KM029_23335 [QWG09544.1]
  KM029_23330 [QWG09543.1]
GH110
  KM029_24870 [QWG10618.1]
  KM029_24880 [QWG10620.1]
  KM029_25770 [QWG10387.1]
  KM029_24690 [QWG10748.1]
GH116
  KM029_22045 [QWG09290.1]
GH117
  KM029_21010 [QWG10166.1]
  KM029_21030 [QWG10170.1]
GH125
  KM029_05470 [QWG08385.1]
GH127
  KM029_26060 [QWG10444.1]
  KM029_21920 [QWG09265.1]
  KM029_26050 [QWG10442.1]
GH128
  KM029_25810 [QWG10395.1]
GH130
  KM029_26190 [QWG10468.1]
  KM029_24995 [QWG10643.1]
GH133
  KM029_05285 [QWG08350.1]
GH136
  KM029_23975 [QWG09665.1]
  KM029_22175 [QWG09316.1]
  KM029_23520 [QWG09581.1]
  KM029_26585 [QWG10543.1]
  KM029_21955 [QWG09272.1]
  KM029_21350 [QWG10231.1]
  KM029_22190 [QWG09318.1]
  KM029_23530 [QWG09583.1]
  KM029_25510 [QWG10744.1]
  KM029_22845 [QWG09449.1]
GH144
  KM029_22405 [QWG09361.1]
GH147
  KM029_22915 [QWG09461.1]
GH150
  KM029_24665 [QWG10580.1]
  KM029_24895 [QWG10623.1]
GH150+CBM16+CBM16
  KM029_21950 [QWG09271.1]
GH167
  KM029_25750 [QWG10383.1]
GH171
  KM029_15375 [QWG06677.1]
  KM029_01725 [QWG07681.1]
GH173
  KM029_11325 [QWG05959.1]
GH195
  KM029_21490 [QWG10259.1]
  KM029_21380 [QWG10237.1]
  KM029_21465 [QWG10254.1]
GT1
  KM029_22015 [QWG09284.1]
GT2
  KM029_13445 [QWG06331.1]
  KM029_20300 [QWG10026.1]
  KM029_03915 [QWG08093.1]
  KM029_06075 [QWG08502.1]
  KM029_20285 [QWG10023.1]
  KM029_09695 [QWG05655.1]
  KM029_14205 [QWG06477.1]
  KM029_06365 [QWG08558.1]
  KM029_13740 [QWG06388.1]
  KM029_16840 [QWG06955.1]
  KM029_03950 [QWG08100.1]
  KM029_09200 [QWG09104.1]
GT2+GT2
  KM029_14180 [QWG06472.1]
GT3
  KM029_01275 [QWG07599.1]
GT4
  KM029_03945 [QWG08099.1]
  KM029_02230 [QWG07779.1]
  KM029_17605 [QWG07095.1]
  KM029_04655 [QWG08232.1]
  KM029_14200 [QWG06476.1]
  KM029_05955 [QWG08480.1]
  KM029_05975 [QWG08484.1]
  KM029_20310 [QWG10028.1]
  KM029_13890 [QWG06417.1]
  KM029_13505 (BshA) [QWG06342.1]
  KM029_03955 [QWG08101.1]
  KM029_13905 [QWG06420.1]
  KM029_20335 [QWG10033.1]
  KM029_17435 [QWG07062.1]
  KM029_05950 [QWG08479.1]
  KM029_03965 [QWG08103.1]
  KM029_03565 (fragment) [QWG08025.1]
  KM029_15080 [QWG06622.1]
GT5
  KM029_01630 (fragment) [QWG07662.1]
GT9
  KM029_01350 [QWG07614.1]
  KM029_14520 [QWG06526.1]
GT17
  KM029_14190 [QWG06474.1]
GT19
  KM029_00520 (LpxB) [QWG07460.1]
GT20
  KM029_13540 [QWG06349.1]
GT26
  KM029_13920 (fragment) [QWG06423.1]
GT28
  KM029_08285 (MurG) [QWG08928.1]
GT30
  KM029_08770 [QWG09019.1]
GT35
  KM029_16195 (GlgP) [QWG06830.1]
GT51
  KM029_10290 [QWG05770.1]
  KM029_15885 (PbpC) [QWG06770.1]
  KM029_11490 [QWG05987.1]
  KM029_17870 [QWG07146.1]
GT119
  KM029_08180 (RodA) [QWG08907.1]
  KM029_18810 [QWG07332.1]
GT121
  KM029_13915 [QWG06422.1]
GTnc
  KM029_20325 [QWG10031.1]
  KM029_14215 [QWG06479.1]
  KM029_03940 [QWG08098.1]
  KM029_10210 [QWG05756.1]
  KM029_12705 [QWG06200.1]
  KM029_14210 [QWG06478.1]
  KM029_20280 [QWG10022.1]
  KM029_20295 [QWG10025.1]
PL6
  KM029_18330 [QWG07237.1]
PL6+CBM32
  KM029_21670 [QWG10295.1]
PL6+CBM32+CBM32+CBM32
  KM029_21675 [QWG10296.1]
PL7
  KM029_18360 [QWG07243.1]
  KM029_26005 [QWG10433.1]
PL12
  KM029_05970 [QWG08483.1]
PL17
  KM029_18335 [QWG07238.1]
PL29
  KM029_26475 [QWG10522.1]
PL29+CBMnc+CBM96
  KM029_26465 [QWG10520.1]
CE2
  KM029_06680 [QWG08616.1]
  KM029_01900 [QWG07716.1]
  KM029_20430 [QWG10052.1]
  KM029_06675 [QWG08615.1]
CE4
  KM029_16940 [QWG06974.1]
CE7
  KM029_06670 [QWG08614.1]
CE11
  KM029_15240 [QWG09223.1]
CE14
  KM029_09275 (Bshb1) [QWG09118.1]
CE20
  KM029_10040 [QWG05723.1]
  KM029_23360 [QWG09549.1]
CBM5+CBM5+GH18
  KM029_06205 [QWG08526.1]
CBM5+CBM5+GH19
  KM029_05280 [QWG08349.1]
CBM6+CBM6+GH16
  KM029_11970 [QWG06077.1]
CBM6+GH16+CBM6+CBM6
  KM029_11975 [QWG06078.1]
CBM6+GH5+CBM4+CBM6
  KM029_20705 [QWG10106.1]
CBM6+GH5+CBM6+CBM64
  KM029_09835 [QWG05683.1]
CBM16+CBM16+GH136
  KM029_22025 [QWG09286.1]
  KM029_21880 [QWG09258.1]
CBM16+CBM16+PL7
  KM029_25615 [QWG10357.1]
CBM16+CBM32+PL7
  KM029_18365 [QWG07244.1]
CBM16+GH136
  KM029_20035 [QWG09973.1]
CBM20+CBM20+GH77
  KM029_02385 [QWG07808.1]
CBM32+CBM32
  KM029_26010 [QWG10434.1]
CBM48+GH13
  KM029_16090 (GlgX) [QWG06810.1]
CBM50
  KM029_17635 [QWG07101.1]
CBM50+CBM50
  KM029_17430 [QWG07061.1]
CBM50+CBM50+CBM50
  KM029_00750 [QWG07496.1]
CBM50+CBM50+CBM50+CBM50+CBM50+CBM50
  KM029_18775 [QWG07325.1]
CBM67+GH78
  KM029_22375 [QWG09355.1]
CBM96
  KM029_26470 [QWG10521.1]
CBM98+CBM48+GH13
  KM029_05160 [QWG08327.1]
CBM103+CBMnc
  KM029_06835 [QWG08647.1]
CBMnc
  KM029_05465 [QWG09162.1]